Organism: Herbiconiux SALV-R1, genome GCF_013113715.1 (Actinomycetota); 5 of 10 orthologous groups of one pathway present.

- AcoB, Pyruvate/2-oxoglutarate/acetoin dehydrogenase complex, dehydrogenase (E1) component, beta subunit (COG0022; EC 1.2.4.1): HL652_RS11140 (WP_171705378.1, 729 aa), HL652_RS15915 (WP_171706216.1, 825 aa), HL652_RS18670 (WP_253743919.1, 319 aa)
- AceF, Pyruvate/2-oxoglutarate dehydrogenase complex, dihydrolipoamide acyltransferase (E2) component (COG0508; EC 2.3.1.12): HL652_RS08500 (WP_171704935.1, 486 aa), HL652_RS09380 (WP_171705088.1, 1277 aa), HL652_RS11135 (WP_171705377.1, 506 aa), HL652_RS15910 (WP_171706215.1, 420 aa), HL652_RS18665 (WP_171706695.1, 473 aa)
- AcoA, TPP-dependent pyruvate or acetoin dehydrogenase subunit alpha (COG1071; EC 1.2.4.1): HL652_RS11140 (WP_171705378.1, 729 aa), HL652_RS15915 (WP_171706216.1, 825 aa), HL652_RS18675 (WP_171706697.1, 373 aa)
- AceE, Pyruvate dehydrogenase complex, dehydrogenase (E1) component (COG2609; EC 1.2.4.1): HL652_RS08615 (WP_171704956.1, 908 aa)
- PDC1, TPP-dependent 2-oxoacid decarboxylase, includes indolepyruvate decarboxylase (COG3961; EC 4.1.1.1): HL652_RS10640 (WP_171705296.1, 573 aa)
Not found in this genome: PorA (COG0674), PorB (COG1013), PorG (COG1014), PorD (COG1144), PflD (COG1882)

Pathway or system: Pyruvate oxidation.
